One subsystem of Path2Models BMID000000141714, a genome-scale metabolic model of Anoxybacillus flavithermus (strain DSM 21510 / WK1): 18 reactions and 25 genes.
The model assigns no subsystems; reactions are grouped by the KEGG pathway of their KEGG reaction, so a group may be only a fragment of its pathway. Arrows are two-way because the pipeline did not curate directions.

1. Acetyl-CoA:acetyl-CoA C-acetyltransferase, EC 2.3.1.16, 2.3.1.9
   CoA + acetoacetyl-CoA(4-) ⇌ 2 acetyl-CoA(4-)  (intracellular)
   Genes: AFLV_RS14245

2. 1-Deoxy-D-xylulose-5-phosphate pyruvate-lyase (carboxylating), EC 2.2.1.7
   H(+) + pyruvate + D-glyceraldehyde 3-phosphate ⇌ CO(2) + 1-deoxy-D-xylulose 5-phosphate(2-)  (intracellular)
   Genes: dxs or MetaCyc_GHEO_1023_MONOMER

3. 1-Deoxy-D-xylulose-5-phosphate isomeroreductase, EC 1.1.1.267
   H(+) + NADPH + 1-deoxy-D-xylulose 5-phosphate(2-) ⇌ 2-C-methyl-D-erythritol 4-phosphate(2-) + NADP(+)  (intracellular)
   Genes: AFLV_RS08920 or MetaCyc_GHEO_1774_MONOMER

4. CTP: 2-C-Methyl-D-erythritol 4-phosphate cytidylyltransferase, EC 2.7.7.60
   H(+) + diphosphate(3-) + 4-CDP-2-C-methyl-D-erythritol(2-) ⇌ H(+) + 2-C-methyl-D-erythritol 4-phosphate(2-) + CTP(3-)  (intracellular)
   Genes: ispD or MetaCyc_GHEO_97_MONOMER

5. dimethyallyl diphosphate:NADP+ oxidoreductase, EC 1.17.1.2
   Dimethylallyl diphosphate + H2O + NADP(+) ⇌ H(+) + NADPH + 1-hydroxy-2-methyl-2-(E)-butenyl 4-diphosphate  (intracellular)
   Genes: AFLV_RS04695 or MetaCyc_GHEO_936_MONOMER

6. (E)-4-hydroxy-3-methylbut-2-en-1-yl-diphosphate:oxidized ferredoxin oxidoreductase (hydrating), EC 1.17.7.1
   H(+) + 2-C-methyl-D-erythritol 2,4-cyclic diphosphate(2-) + 2 reduced ferredoxin ⇌ 2 oxidized ferredoxin + H2O + 1-hydroxy-2-methyl-2-(E)-butenyl 4-diphosphate  (intracellular)
   Genes: ispG or MetaCyc_GHEO_947_MONOMER

7. R08210, EC 1.17.1.2
   Dimethylallyl diphosphate + H2O + NAD(+) ⇌ H(+) + NADH(2-) + 1-hydroxy-2-methyl-2-(E)-butenyl 4-diphosphate  (intracellular)
   Genes: AFLV_RS04695

8. isopentenyl-diphosphate:NAD(P)+ oxidoreductase, EC 1.17.1.2
   H2O + NADP(+) + Isopentenyl diphosphate ⇌ H(+) + NADPH + 1-hydroxy-2-methyl-2-(E)-butenyl 4-diphosphate  (intracellular)
   Genes: AFLV_RS04695 or MetaCyc_GHEO_936_MONOMER

9. isopentenyl-diphosphate:NAD+ oxidoreductase, EC 1.17.1.2
   H2O + NAD(+) + Isopentenyl diphosphate ⇌ H(+) + NADH(2-) + 1-hydroxy-2-methyl-2-(E)-butenyl 4-diphosphate  (intracellular)
   Genes: AFLV_RS04695

10. 2-trans,6-trans-farnesol:NADP+ 1-oxidoreductase, EC 1.1.1.216
   H(+) + (2E,6E)-farnesal + NADPH ⇌ (2E,6E)-farnesol + NADP(+)  (intracellular)

11. ATP:4-(Cytidine 5'-diphospho)-2-C-methyl-D-erythritol 2-phosphotransferase, EC 2.7.1.148
   H(+) + 4-CDP-2-C-methyl-D-erythritol 2-phosphate + ADP ⇌ 4-CDP-2-C-methyl-D-erythritol(2-) + ATP  (intracellular)
   Genes: ispE or MetaCyc_GHEO_51_MONOMER

12. 2-Phospho-4-(cytidine 5'-diphospho)-2-C-methyl-D-erythritol CMP-lyase (cyclizing), EC 4.6.1.12
   4-CDP-2-C-methyl-D-erythritol 2-phosphate ⇌ 2-C-methyl-D-erythritol 2,4-cyclic diphosphate(2-) + CMP  (intracellular)
   Genes: ispF or MetaCyc_GHEO_98_MONOMER

13. Isopentenyl-diphosphate delta3-delta2-isomerase, EC 5.3.3.2
   Dimethylallyl diphosphate ⇌ Isopentenyl diphosphate  (intracellular)
   Genes: fni or MetaCyc_GHEO_1155_MONOMER

14. GPPSYN-RXN, EC 2.5.1.1, 2.5.1.10, 2.5.1.29
   Dimethylallyl diphosphate + Isopentenyl diphosphate ⇌ Geranyl diphosphate + diphosphate(3-)  (intracellular)
   Genes: AFLV_RS05140

15. Geranyl-diphosphate:isopentenyl-diphosphate geranyltrans-transferase, EC 2.5.1.1, 2.5.1.10, 2.5.1.29
   Geranyl diphosphate + Isopentenyl diphosphate ⇌ diphosphate(3-) + Farnesyl diphosphate  (intracellular)
   Genes: AFLV_RS05140

16. (2E,6E)-farnesyl-diphosphate:isopentenyl-diphosphate cistransferase (adding 8 isopentenyl units), EC 2.5.1.31
   Farnesyl diphosphate + 8 Isopentenyl diphosphate ⇌ 8 diphosphate(3-) + Undecaprenyl diphosphate  (intracellular)
   Genes: AFLV_RS08930 or MetaCyc_GHEO_1776_MONOMER

17. trans,trans-Farnesyl-diphosphate:isopentenyl-diphosphate farnesyltranstransferase, EC 2.5.1.29
   Farnesyl diphosphate + Isopentenyl diphosphate ⇌ diphosphate(3-) + Geranylgeranyl diphosphate  (intracellular)
   Genes: AFLV_RS05140 or MetaCyc_GHEO_1022_MONOMER or MetaCyc_GHEO_1170_MONOMER

18. (2E,6E)-farnesyl-diphosphate:isopentenyl-diphosphate farnesyltranstransferase (adding 4 isopentenyl units), EC 2.5.1.30
   Farnesyl diphosphate + 4 Isopentenyl diphosphate ⇌ 4 diphosphate(3-) + all-trans-Heptaprenyl diphosphate  (intracellular)
   Genes: AFLV_RS05845 or hepT or MetaCyc_GHEO_1168_MONOMER

Genes: AFLV_RS14245, dxs, MetaCyc_GHEO_1023_MONOMER, AFLV_RS08920, MetaCyc_GHEO_1774_MONOMER, ispD, MetaCyc_GHEO_97_MONOMER, ispE, MetaCyc_GHEO_51_MONOMER, ispF, MetaCyc_GHEO_98_MONOMER, ispG, MetaCyc_GHEO_947_MONOMER, AFLV_RS04695, MetaCyc_GHEO_936_MONOMER, fni, MetaCyc_GHEO_1155_MONOMER, AFLV_RS05140, AFLV_RS08930, MetaCyc_GHEO_1776_MONOMER, MetaCyc_GHEO_1022_MONOMER, MetaCyc_GHEO_1170_MONOMER, AFLV_RS05845, hepT, MetaCyc_GHEO_1168_MONOMER

Subsystem: Terpenoid backbone biosynthesis